A KEGG organism pathway
Organism: Pseudomonas silesiensis (Prokaryotes > Bacteria > other Gammaproteobacteria > Pseudomonas)
Projected from a reference pathway through KEGG orthologs, so not all of it need apply to this organism.

[Reaction sequence 1]
Step 1: Acetyl-CoA <=> Acetyl phosphate. Acetyl-CoA + Orthophosphate <=> CoA + Acetyl phosphate (R00230, EC 2.3.1.8). Catalysed by phosphate acetyltransferase: PMA3_12460; phosphate acetyltransferase: PMA3_24945.
Step 2: Acetyl phosphate <=> Acetate. ATP + Acetate <=> ADP + Acetyl phosphate (R00315, EC 2.7.2.1). Catalysed by acetate kinase: PMA3_12455.

[Further reactions]
* L-Glutamate => 2-Oxoglutarate. L-Glutamate + NAD+ + H2O <=> 2-Oxoglutarate + Ammonia + NADH + H+ (R00243, EC 1.4.1.2). Catalysed by glutamate dehydrogenase: PMA3_15150.
* Taurine => 5-L-Glutamyl-taurine. (5-L-Glutamyl)-peptide + Taurine <=> Peptide + 5-L-Glutamyl-taurine (R01687, EC 2.3.2.2). Catalysed by gamma-glutamyltranspeptidase / glutathione hydrolase: ggt (PMA3_19465), PMA3_03705.
* Taurine => Aminoacetaldehyde + Sulfite. Taurine + 2-Oxoglutarate + Oxygen <=> Sulfite + Aminoacetaldehyde + Succinate + CO2 (R05320, EC 1.14.11.17). Catalysed by taurine dioxygenase: PMA3_00755.

The pathway described above: Taurine and hypotaurine metabolism - Pseudomonas silesiensis
KEGG pathway psil00430
Class: Metabolism > Metabolism of other amino acids

[Modules complete in this genome]
* Phosphate acetyltransferase-acetate kinase pathway, acetyl-CoA => acetate (M00579)
